Organism: Rhodoferax sediminis. Proteins placed by automatic annotation (unreviewed entries).

Sub-pathway: L-glutamate from L-proline
Step 2 of 2: L-glutamate gamma-semialdehyde dehydrogenase (EC 1.2.1.88); proline dehydrogenase (EC 1.5.5.2). Genes: EUB48_19665 (A0A515DHM2)
  L-glutamate 5-semialdehyde + NAD(+) + H2O = L-glutamate + NADH + 2 H(+) [RHEA:30235]
  L-proline + a quinone = (S)-1-pyrroline-5-carboxylate + a quinol + H(+) [RHEA:23784]

Pathway: L-proline degradation into L-glutamate (amino-acid degradation) in Rhodoferax sediminis.
